Organism: Setaria italica
Source: MapMan bin assignment (PLAZA 5.0)

Genes assigned to this bin (2):
- Seita.3G114600
- Seita.7G029800

MapMan bin: Protein biosynthesis > organelle machinery > mitochondrial ribosome > large ribosomal subunit proteome > component mtRPL30
Identifier: 17.7.1.1.27
Parent bin: Protein biosynthesis > organelle machinery > mitochondrial ribosome > large ribosomal subunit proteome
